Glycerolipid metabolism in Thielavia heterothallica (strain ATCC 42464 / BCRC 31852 / DSM 1799)
Subsystem of Path2Models BMID000000142733, a genome-scale metabolic model of Thielavia heterothallica (strain ATCC 42464 / BCRC 31852 / DSM 1799). It holds 14 reactions and 17 genes.
The model assigns no subsystems; reactions are grouped by the KEGG pathway of their KEGG reaction, so a group may be only a fragment of its pathway. Arrows are two-way because the pipeline did not curate directions.

reaction | equation | compartment | EC | gene rule | PMID
MNXR2756_i: ATP:(R)-glycerate 3-phosphotransferase | H(+) + 3-phospho-D-glycerate + ADP ⇌ D-glycerate + ATP | intracellular | 2.7.1.31 | MYCTH_58873 | -
MNXR2740_i: D-Glyceraldehyde:NAD+ oxidoreductase | H2O + D-glyceraldehyde + NAD(+) ⇌ 2 H(+) + NADH(2-) + D-glycerate | intracellular | 1.2.1.3 | MYCTH_2140820 | -
MNXR1537_i: ATP:glycerone phosphotransferase | H(+) + ADP + glycerone phosphate ⇌ ATP + glycerone | intracellular | 2.7.1.29 | MYCTH_2302225 or MYCTH_40719 | -
MNXR36039_i: Digalactosyl-diacylglycerol galactohydrolase | 3-[alpha-D-galactosyl-(1->6)-beta-D-galactosyl]-1,2-diacyl-sn-glycerol + H2O ⇌ D-galactopyranose + 1,2-diacyl-3-beta-D-galactosyl-sn-glycerol | intracellular | 3.2.1.22 | MYCTH_2119446 or MYCTH_2313137 | -
MNXR36178_i: Phospholipid:1,2-diacyl-sn-glycerol O-acyltransferase | H(+) + phospholipid derivative + 1,2-diacyl-sn-glycerol ⇌ a triacylglycerol + monoacylglycerol phosphate | intracellular | 2.3.1.158 | MYCTH_2309146 | -
MNXR32817_i: triacylglycerol acylhydrolase | H2O + a triacylglycerol ⇌ H(+) + 1,2-diacyl-sn-glycerol + fatty acid anion | intracellular | 3.1.1.3, 3.1.1.34, 3.1.1.79 | MYCTH_2294774 or MYCTH_2308988 or MYCTH_2303878 | -
MNXR5828_i: acyl-CoA:1,2-diacyl-sn-glycerol O-acyltransferase | CoA + a triacylglycerol ⇌ acyl-CoA + 1,2-diacyl-sn-glycerol | intracellular | 2.3.1.20 | MYCTH_2303878 or MYCTH_2294774 or MYCTH_2308988 | -
MNXR4097_i: 1,2-diacyl-sn-glycerol 3-phosphate phosphohydrolase | 1,2-diacyl-sn-glycerol + phosphate ⇌ a 1,2-diacylglycerol-3-phosphate + H2O | intracellular | 3.1.3.4, 3.1.3.81 | MYCTH_2296156 or MYCTH_2311577 | -
MNXR7806_i: acyl-CoA:1-acyl-sn-glycerol-3-phosphate 2-O-acyltransferase | a 1,2-diacylglycerol-3-phosphate + CoA ⇌ 1-acyl-sn-glycerol 3-phosphate + acyl-CoA | intracellular | 2.3.1.51 | MYCTH_2303614 or MYCTH_2304133 or MYCTH_2308988 | -
MNXR6027_i: acyl-CoA:sn-glycerol-3-phosphate 1-O-acyltransferase | CoA + 1-acyl-sn-glycerol 3-phosphate ⇌ acyl-CoA + sn-glycerol 3-phosphate(2-) | intracellular | 2.3.1.15 | MYCTH_2306608 | -
MNXR2452_i: sn-glycerol-3-phosphate phosphohydrolase | H2O + sn-glycerol 3-phosphate(2-) ⇌ alditol + phosphate | intracellular | 3.1.3.21 | MYCTH_2296323 or MYCTH_53508 | -
MNXR2771_i: ATP:glycerol 3-phosphotransferase | H(+) + sn-glycerol 3-phosphate(2-) + ADP ⇌ ATP + alditol | intracellular | 2.7.1.30 | MYCTH_53508 or MYCTH_2296323 | -
MNXR1417_i: ATP:1,2-diacylglycerol 3-phosphotransferase | H(+) + a 1,2-diacylglycerol-3-phosphate + ADP ⇌ ATP + 1,2-diacyl-sn-glycerol | intracellular | 2.7.1.107 | MYCTH_2296156 or MYCTH_2311577 | -
MNXR26420_i: 1,2-diacyl-sn-glycerol acylhydrolase | H2O + 1,2-diacyl-sn-glycerol ⇌ H(+) + a monoacylglycerol + fatty acid anion | intracellular | 3.1.1.-, 3.1.1.3, 3.1.1.79 | MYCTH_2294774 or MYCTH_2308988 | -

Genes: MYCTH_58873, MYCTH_2309146, MYCTH_2294774, MYCTH_2308988, MYCTH_2303878, MYCTH_2296156, MYCTH_2311577, MYCTH_2303614, MYCTH_2304133, MYCTH_2306608, MYCTH_2302225, MYCTH_40719, MYCTH_2296323, MYCTH_53508, MYCTH_2140820, MYCTH_2119446, MYCTH_2313137